Malonyl-CoA biosynthesis in Desulfopila aestuarii DSM 18488

Class: Lipid metabolism. Proteins placed by automatic annotation (unreviewed entries).

Sub-pathway: malonyl-CoA from acetyl-CoA
Step 1 of 1: acetyl-CoA carboxytransferase (EC 2.1.3.15). Genes: SAMN02745220_01805 (A0A1M7Y4R1)
  N(6)-carboxybiotinyl-L-lysyl-[protein] + acetyl-CoA = N(6)-biotinyl-L-lysyl-[protein] + malonyl-CoA [RHEA:54728]
